Cysteine biosynthesis in Adlercreutzia equolifaciens DSM 19450

Genome GCF_000478885.1 (Actinomycetota); 2 of 8 orthologous groups present.

- CysE, Serine acetyltransferase (COG1045; EC 2.3.1.30): AEQU_RS11450 (WP_022741770.1, 313 aa)
- CysK, Cysteine synthase (COG0031; EC 2.5.1.47): AEQU_RS00395 (WP_041714262.1, 309 aa), AEQU_RS02070 (WP_022739267.1, 310 aa), AEQU_RS04525 (WP_022739747.1, 313 aa)
Not found in this genome: CysN (COG2895), MET3 (COG2046), CysC (COG0529), CysH (COG0175), CysJ (COG0369), CysI (COG0155)
